Lipid metabolism > sphingolipid biosynthesis > sphingobase hydroxylase (SBH)
Tripterygium wilfordii, MapMan bin assignment (PLAZA 5.0)

Identifier: 5.4.4
Parent bin: Lipid metabolism > sphingolipid biosynthesis

Genes assigned to this bin (3):
- TWI32G0970
- TWI60G0974
- TWI60G0057
